Triacylglycerol biosynthesis in Patiriisocius marinus

Class: Glycerolipid metabolism. Proteins placed by automatic annotation (unreviewed entries).

Member: diacylglycerol O-acyltransferase (EC 2.3.1.20). Genes: ULMA_23200 (A0A5J4J085)
  an acyl-CoA + a 1,2-diacyl-sn-glycerol = a triacyl-sn-glycerol + CoA [RHEA:10868]
